Glycerolipid metabolism - Bufo gargarizans (Asiatic toad)
KEGG pathway bgar00561
Organism: Bufo gargarizans (Asiatic toad) (Eukaryotes > Animals > Amphibians > Anura)
Derived from the reference map by orthology, which does not show that the pathway is active here.
Class: Metabolism > Lipid metabolism

Triacylglycerol biosynthesis (module M00089, complete in this genome):
1. sn-Glycerol 3-phosphate => 1-Acyl-sn-glycerol 3-phosphate. sn-Glycerol 3-phosphate + Acyl-CoA <=> 1-Acyl-sn-glycerol 3-phosphate + CoA (R00851, EC 2.3.1.15). Catalysed by glycerol-3-phosphate O-acyltransferase 1/2: GPAT2 (122925657); glycerol-3-phosphate O-acyltransferase 3/4: GPAT4 (122927298), GPAT3 (122945244).
2. 1-Acyl-sn-glycerol 3-phosphate => Phosphatidate. Phosphatidate + CoA <=> 1-Acyl-sn-glycerol 3-phosphate + Acyl-CoA (R02241, EC 2.3.1.51). Catalysed by lysophosphatidate acyltransferase: AGPAT2 (122919631), AGPAT1 (122919784); lysocardiolipin and lysophospholipid acyltransferase: LCLAT1 (122934176); lysophospholipid acyltransferase 1/2: 122933171, MBOAT2 (122934663), MBOAT1 (122938590); lysophosphatidic acid acyltransferase / lysophosphatidylinositol acyltransferase: AGPAT4 (122935999), AGPAT3 (122945354); lysophosphatidiate acyltransferase: AGPAT5 (122934201).
3. Phosphatidate => 1,2-Diacyl-sn-glycerol. Phosphatidate + H2O <=> 1,2-Diacyl-sn-glycerol + Orthophosphate (R02239, EC 3.1.3.4). Catalysed by phospholipid phosphatase: PLPP2 (122920338), PLPP1 (122924796), PLPP3 (122943662); phosphatidate phosphatase LPIN: LPIN1 (122934085), LPIN2 (122937774), LPIN3 (122941624); diacylglycerol diphosphate phosphatase / phosphatidate phosphatase: PLPP5 (122929421), PLPP4 (122942153).
4. 1,2-Diacyl-sn-glycerol => Triacylglycerol. Triacylglycerol + CoA <=> 1,2-Diacyl-sn-glycerol + Acyl-CoA (R02251, EC 2.3.1.20). Catalysed by diacylglycerol O-acyltransferase 1: DGAT1 (122938045); diacylglycerol O-acyltransferase 2: 122923132, 122923133, 122929349, 122930942, 122931919, 122932546, 122935739, 122946501.

Acylglycerol degradation (module M00098, complete in this genome):
1. Triacylglycerol => 1,2-Diacyl-sn-glycerol. Triacylglycerol + H2O <=> 1,2-Diacyl-sn-glycerol + Fatty acid (R02250, EC 3.1.1.3). Catalysed by bile salt-stimulated lipase: 122919888, 122946125; patatin-like phospholipase domain-containing protein 3: 122926460; pancreatic triacylglycerol lipase: 122942601; pancreatic lipase-related protein 1: 122942249, 122942251, 122942252; pancreatic lipase-related protein 2: 122941120, 122942248; patatin-like phospholipase domain-containing protein 2: PNPLA2 (122920167); hepatic triacylglycerol lipase: LIPC (122929658); endothelial lipase: LIPG (122924843).
2. 1,2-Diacyl-sn-glycerol => 1-Acylglycerol. 1,2-Diacyl-sn-glycerol + H2O <=> 1-Acylglycerol + Fatty acid (R02687, EC 3.1.1.3). Catalysed by bile salt-stimulated lipase: 122919888, 122946125; patatin-like phospholipase domain-containing protein 3: 122926460; pancreatic triacylglycerol lipase: 122942601; pancreatic lipase-related protein 1: 122942249, 122942251, 122942252; pancreatic lipase-related protein 2: 122941120, 122942248; patatin-like phospholipase domain-containing protein 2: PNPLA2; hepatic triacylglycerol lipase: LIPC; endothelial lipase: LIPG.
3. 1-Acylglycerol => Glycerol. 1-Acylglycerol + H2O <=> Glycerol + Fatty acid (R01351, EC 3.1.1.23). Catalysed by acylglycerol lipase: MGLL (122943403); abhydrolase domain-containing protein 16A: ABHD16A (122946585).

Further reactions:
- Glycerol => sn-Glycerol 3-phosphate. ATP + Glycerol <=> ADP + sn-Glycerol 3-phosphate (R00847, EC 2.7.1.30). Catalysed by glycerol kinase: GK (122930947).
- 1-Acylglycerol => 1-Acyl-sn-glycerol 3-phosphate. ATP + 1-Acylglycerol <=> ADP + 1-Acyl-sn-glycerol 3-phosphate (R02757, EC 2.7.1.94). Catalysed by acylglycerol kinase: AGK (122921730).
- 1-Acylglycerol => 1,2-Diacyl-sn-glycerol. Acyl-CoA + 1-Acylglycerol <=> CoA + 1,2-Diacyl-sn-glycerol (R03755, EC 2.3.1.22). Catalysed by 2-acylglycerol O-acyltransferase 2: 122929348; 2-acylglycerol O-acyltransferase 1: MOGAT1 (122934303); DGAT1/2-independent enzyme synthesizing storage lipids: TMEM68 (122937936).
- 1,2-Diacyl-sn-glycerol => Phosphatidate. ATP + 1,2-Diacyl-sn-glycerol <=> ADP + Phosphatidate (R02240, EC 2.7.1.107). Catalysed by diacylglycerol kinase (ATP): 122919463, DGKZ (122920227), DGKQ (122920922), DGKI (122928425), DGKA (122930487), DGKH (122931968), DGKD (122934118), DGKB (122939078), DGKE (122942360).
- Digalactosyl-diacylglycerol => 1,2-Diacyl-3-beta-D-galactosyl-sn-glycerol. Digalactosyl-diacylglycerol + H2O <=> 1,2-Diacyl-3-beta-D-galactosyl-sn-glycerol + D-Galactose (R04470, EC 3.2.1.22). Catalysed by alpha-galactosidase: GLA (122946395).
- Triacylglycerol => Fatty acid + 1,2-Diacyl-sn-glycerol. Glycerol + Fatty acid <=> Triacylglycerol (R01350, EC 3.1.1.34). Catalysed by lipoprotein lipase: LPL (122945880).
- 1-Acylglycerol => 1,2-Diacyl-sn-glycerol. 2,3-Dehydroacyl-CoA + 1-Acylglycerol <=> CoA + 1,2-Diacyl-sn-glycerol (R03756, EC 2.3.1.22). Catalysed by 2-acylglycerol O-acyltransferase 2: 122929348; 2-acylglycerol O-acyltransferase 1: MOGAT1; DGAT1/2-independent enzyme synthesizing storage lipids: TMEM68.
- Glycerone => Glycerone phosphate. ATP + Glycerone <=> ADP + Glycerone phosphate (R01011, EC 2.7.1.29). Catalysed by triose/dihydroxyacetone kinase / FAD-AMP lyase (cyclizing): TKFC (122920796).
- Glycerol <=> D-Glyceraldehyde. Glycerol + NAD+ <=> D-Glyceraldehyde + NADH + H+ (R01036, EC 1.1.1.21). Catalysed by aldehyde reductase: 122928405, 122928562.
- D-Glyceraldehyde <=> D-Glycerate. D-Glyceraldehyde + NAD+ + H2O <=> D-Glycerate + NADH + H+ (R01752, EC 1.2.1.3). Catalysed by aldehyde dehydrogenase (NAD+): ALDH2 (122924556), ALDH16A1 (122928631), ALDH1B1 (122932010), ALDH3A2 (122932032); aldehyde dehydrogenase family 9 member A1: ALDH9A1 (122938711); aldehyde dehydrogenase family 7 member A1: ALDH7A1 (122924606).
- Glycerol <=> D-Glyceraldehyde. Glycerol + NADP+ <=> D-Glyceraldehyde + NADPH + H+ (R01041, EC 1.1.1.2, 1.1.1.21). Catalysed by alcohol dehydrogenase (NADP+): AKR1A1 (122943710); aldehyde reductase: 122928405, 122928562.

Modules complete in this genome:
- Acylglycerol degradation (M00098)
- Triacylglycerol biosynthesis (M00089)
